Dimethylallyl diphosphate biosynthesis in Planktothrix rubescens CCAP 1459/22

Class: Isoprenoid biosynthesis. Proteins placed by automatic annotation (unreviewed entries).

Sub-pathway: dimethylallyl diphosphate from (2E)-4-hydroxy-3-methylbutenyl diphosphate
Step 1 of 1: 4-hydroxy-3-methylbut-2-enyl diphosphate reductase (EC 1.17.7.4). Genes: ispH (PLAN_100455, A0A6J7ZGD9)
  dimethylallyl diphosphate + 2 oxidized [2Fe-2S]-[ferredoxin] + H2O = (2E)-4-hydroxy-3-methylbut-2-enyl diphosphate + 2 reduced [2Fe-2S]-[ferredoxin] + 2 H(+) [RHEA:24825]
  isopentenyl diphosphate + 2 oxidized [2Fe-2S]-[ferredoxin] + H2O = (2E)-4-hydroxy-3-methylbut-2-enyl diphosphate + 2 reduced [2Fe-2S]-[ferredoxin] + 2 H(+) [RHEA:24488]
